One subsystem of EMBL GEMs Xanthobacter autotrophicus Py2, a genome-scale metabolic model of Xanthobacter autotrophicus Py2: 40 reactions and 41 genes.
The model file names no subsystems; reactions are grouped by the subsystem or pathway that their identifiers have in BiGG, VMH, KEGG or MetaCyc, so a group may be only a fragment of its pathway.

- N2-Acetyl-L-ornithine + H2O => Acetate + Ornithine in the cytosol. Acetylornithine deacetylase (EC 3.5.1.16), encoded by WP_012114603.1 or WP_012115270.1.
- Carbamoyl phosphate + Ornithine <=> L-Citrulline + H+ + Phosphate in the cytosol. Ornithine carbamoyltransferase (EC 2.1.3.3), encoded by WP_012113239.1.
- L-Aspartate + ATP + L-Citrulline => AMP + N(omega)-(L-Arginino)succinate + H+ + Diphosphate in the cytosol. Argininosuccinate synthase (EC 6.3.4.5), encoded by WP_011993154.1 or WP_012114035.1.
- N(omega)-(L-Arginino)succinate <=> L-Arginine + Fumarate in the cytosol. Argininosuccinate lyase (EC 4.3.2.1), encoded by WP_011992986.1 or WP_011993154.1 or WP_011993169.1 or WP_012113761.1.
- L-Arginine + Succinyl-CoA => Coenzyme A + H+ + N2-Succinyl-L-arginine in the cytosol. Arginine succinyltransferase (EC 2.3.1.109), no gene assigned.
- 2 H+ + 2 H2O + N2-Succinyl-L-arginine => CO2 + 2 Ammonium + N2-Succinyl-L-ornithine in the cytosol. Succinylarginine dihydrolase (EC 3.5.3.23), encoded by WP_012113238.1.
- 2-Oxoglutarate + N2-Succinyl-L-ornithine => L-Glutamate + N2-Succinyl-L-glutamate 5-semialdehyde in the cytosol. Succinylornithine transaminase (EC 2.6.1.81), encoded by WP_012113238.1.
- Acetyl-CoA + L-Glutamate => N-Acetyl-L-glutamate + Coenzyme A + H+ in the cytosol. N-acetylglutamate synthase (EC 2.3.1.1), encoded by WP_012114605.1.
- N-Acetyl-L-glutamate + ATP => N-Acetyl-L-glutamyl 5-phosphate + ADP in the cytosol. Acetylglutamate kinase (EC 2.7.2.8), encoded by WP_086017084.1.
- N-Acetyl-L-glutamate 5-semialdehyde + Nicotinamide adenine dinucleotide phosphate + Phosphate <=> N-Acetyl-L-glutamyl 5-phosphate + H+ + Nicotinamide adenine dinucleotide phosphate - reduced in the cytosol. N-acetyl-g-glutamyl-phosphate reductase (EC 1.2.1.38), no gene assigned.
- N2-Acetyl-L-ornithine + 2-Oxoglutarate <=> N-Acetyl-L-glutamate 5-semialdehyde + L-Glutamate in the cytosol. Acetylornithine transaminase (EC 2.6.1.11), encoded by WP_012113238.1 or WP_049776056.1.
- N-Acetyl-L-glutamate 5-semialdehyde + H2O => Acetate + L-Glutamate 5-semialdehyde in the cytosol. N-acetylornithine deacetylase, encoded by WP_012114603.1 or WP_012115270.1.
- L-Glutamate 5-semialdehyde => 1-Pyrroline-5-carboxylate + H+ + H2O in the cytosol. L-glutamate 5-semialdehyde dehydratase (spontaneous), spontaneous (no gene).
- 1-Pyrroline-5-carboxylate + 2 H2O + Nicotinamide adenine dinucleotide => L-Glutamate + H+ + Nicotinamide adenine dinucleotide - reduced in the cytosol. 1-pyrroline-5-carboxylate dehydrogenase (EC 1.5.1.12), encoded by WP_012115425.1.
- ATP + L-Glutamate => ADP + L-Glutamate 5-phosphate in the cytosol. Glutamate 5-kinase (EC 2.7.2.11), encoded by WP_012114080.1.
- L-Glutamate 5-phosphate + H+ + Nicotinamide adenine dinucleotide phosphate - reduced => L-Glutamate 5-semialdehyde + Nicotinamide adenine dinucleotide phosphate + Phosphate in the cytosol. Glutamate-5-semialdehyde dehydrogenase (EC 1.2.1.41), encoded by WP_081437026.1.
- L-Glutamate + 2-keto-4-methylthiobutyrate => 2-Oxoglutarate + L-Methionine in the cytosol. 2-keto-4-methylthiobutyrate transamination (EC 2.6.1.5, 2.6.1.57), encoded by WP_012115355.1.
- 4-Aminobutanoate + 2-Oxoglutarate => L-Glutamate + Succinic semialdehyde in the cytosol. 4-aminobutyrate transaminase (EC 2.6.1.19), encoded by WP_012113062.1 or WP_012113238.1 or WP_012116197.1.
- H+ + Nicotinamide adenine dinucleotide - reduced + Succinic semialdehyde <=> Gamma-hydroxybutyrate + Nicotinamide adenine dinucleotide in the cytosol. Gamma-hydroxybutyrate dehydrogenase (NADH) (EC 1.1.1.61), encoded by WP_012113196.1 or WP_012115427.1.
- H2O + Nicotinamide adenine dinucleotide + Succinic semialdehyde => 2 H+ + Nicotinamide adenine dinucleotide - reduced + Succinate in the cytosol. Succinate-semialdehyde dehydrogenase (NAD) (EC 1.2.1.24), encoded by WP_012115248.1 or WP_012115427.1.
- H2O + Nicotinamide adenine dinucleotide phosphate + Succinic semialdehyde => 2 H+ + Nicotinamide adenine dinucleotide phosphate - reduced + Succinate in the cytosol. Succinate-semialdehyde dehydrogenase (NADP) (EC 1.2.1.79), encoded by WP_011992978.1 or WP_012114704.1 or WP_012115248.1.
- 2-Oxoglutarate + Ornithine => L-Glutamate + L-Glutamate 5-semialdehyde in the cytosol. Ornithine transaminase (EC 2.6.1.13), encoded by WP_012113062.1 or WP_012116504.1.
- 2-Oxoglutarate + Putrescine => 4-Aminobutanal + L-Glutamate in the cytosol. Putrescine Transaminase (EC 2.6.1.82), no gene assigned.
- 4-Aminobutanal + H2O + Nicotinamide adenine dinucleotide => 4-Aminobutanoate + 2 H+ + Nicotinamide adenine dinucleotide - reduced in the cytosol. Aminobutyraldehyde dehydrogenase (EC 1.2.1.3), encoded by WP_012112923.1 or WP_012113377.1.
- 1-Pyrroline-5-carboxylate + 2 H+ + Nicotinamide adenine dinucleotide phosphate - reduced => Nicotinamide adenine dinucleotide phosphate + L-Proline in the cytosol. Pyrroline-5-carboxylate reductase (EC 1.5.1.2), encoded by WP_012114558.1.
- Flavin adenine dinucleotide oxidized + L-Proline => 1-Pyrroline-5-carboxylate + Flavin adenine dinucleotide reduced + H+ in the cytosol. Proline dehydrogenase (EC 1.5.99.8), encoded by WP_012115425.1.
- H2O + Nicotinamide adenine dinucleotide + N2-Succinyl-L-glutamate 5-semialdehyde => 2 H+ + Nicotinamide adenine dinucleotide - reduced + N2-Succinyl-L-glutamate in the cytosol. Succinylglutamic semialdehyde dehydrogenase (EC 1.2.1.71), encoded by WP_012115349.1.
- H2O + N2-Succinyl-L-glutamate => L-Glutamate + Succinate in the cytosol. Succinylglutamate desuccinylase (EC 3.5.1.96), no gene assigned.
- Ornithine => Ammonium + L-Proline in the cytosol. Ornithine cyclodeaminase (EC 4.3.1.12), encoded by WP_012115481.1.
- H+ + Ornithine => CO2 + Putrescine in the cytosol. Ornithine Decarboxylase (EC 4.1.1.17), encoded by WP_012112661.1 or WP_012114165.1 or WP_012114724.1.
- S-Adenosylmethioninamine + Putrescine => 5-Methylthioadenosine + H+ + Spermidine in the cytosol. Spermidine synthase (EC 2.5.1.16), encoded by WP_012114144.1.
- 5-Methylthioadenosine + H2O => 5-Methylthio-D-ribose + Adenine in the cytosol. Methylthioadenosine nucleosidase (EC 3.2.2.9), no gene assigned.
- 5-Methylthio-D-ribose + ATP => ADP + H+ + 5-Methylthio-5-deoxy-D-ribose 1-phosphate in the cytosol. 5-methylthioribose kinase (EC 2.7.1.100), encoded by WP_012112984.1.
- 5-Methylthio-5-deoxy-D-ribose 1-phosphate <=> 5-Methylthio-5-deoxy-D-ribulose 1-phosphate in the cytosol. 5-methylthioribose-1-phosphate isomerase (EC 5.3.1.23), encoded by WP_012112984.1.
- 5-Methylthio-5-deoxy-D-ribulose 1-phosphate => H2O + 2,3-diketo-5-methylthio-1-phosphopentane in the cytosol. 5-Methylthio-5-deoxy-D-ribulose 1-phosphate dehydratase (EC 4.2.1.109), no gene assigned.
- H2O + O2 + 2,3-diketo-5-methylthio-1-phosphopentane => Formate + 2 H+ + Phosphate + 2-keto-4-methylthiobutyrate in the cytosol. 2,3-diketo-5-methylthio-1-phosphopentane degradation reaction, no gene assigned.
- S-Adenosyl-L-methionine + H+ => S-Adenosylmethioninamine + CO2 in the cytosol. Adenosylmethionine decarboxylase (EC 4.1.1.50), no gene assigned.
- Agmatine + H2O => Putrescine + Urea in the cytosol. Agmatinase (EC 3.5.3.11), encoded by WP_012115467.1.
- H2O + L-Prolinylglycine => Glycine + L-Proline in the cytosol. Aminopeptidase (pro-gly), encoded by WP_011995939.1 or WP_012113483.1 or WP_012116720.1.
- 2 ATP + L-Glutamine + H2O + Bicarbonate => 2 ADP + Carbamoyl phosphate + L-Glutamate + 2 H+ + Phosphate in the cytosol. Carbamoyl-phosphate synthase (glutamine-hydrolysing) (EC 6.3.5.5), encoded by WP_012113263.1 or WP_012114741.1 or (WP_012113263.1 and WP_012114741.1) or (WP_012113263.1 and WP_049775984.1).

Genes: WP_012113062.1, WP_012113238.1, WP_012116197.1, WP_012112923.1, WP_012113377.1, WP_086017084.1, WP_012114605.1, WP_012114603.1, WP_012115270.1, WP_049776056.1, WP_012115467.1, WP_011995939.1, WP_012113483.1, WP_012116720.1, WP_011992986.1, WP_011993154.1, WP_011993169.1, WP_012113761.1, WP_012114035.1, WP_012113263.1, WP_012114741.1, WP_049775984.1, WP_081437026.1, WP_012113196.1, WP_012115427.1, WP_012114080.1, WP_012112984.1, WP_012113239.1, WP_012115481.1, WP_012112661.1, WP_012114165.1, WP_012114724.1, WP_012116504.1, WP_012115425.1, WP_012114558.1, WP_012115349.1, WP_012114144.1, WP_012115248.1, WP_011992978.1, WP_012114704.1, WP_012115355.1

Subsystem: Arginine and proline metabolism